Organism: Danio rerio

Inferred computationally, by protein orthology, from the curated human pathway; names of forms and residue numbers follow that pathway's proteins.

Steps:

Reaction 1: Activated FGFR3:p-SHC1:GRB2:SOS1 activates RAS nucleotide exchange
p21 RAS:GDP [plasma membrane] + GTP [cytosol] => GDP [cytosol] + p21 RAS:GTP [plasma membrane]
Catalyst: Activated FGFR3:pY-SHC1:GRB2:SOS1 [plasma membrane], guanyl-nucleotide exchange factor activity
Where:
  p21 RAS:GDP = complex of mature p21 RAS, GDP
  mature p21 RAS = any of S-Farn-Me-PalmS KRAS4A, S-Farn-Me PalmS NRAS (nras), S-Farn-Me-2xPalmS HRAS (hrasb)
  S-Farn-Me-PalmS KRAS4A: with S-farnesyl-L-cysteine methyl ester at 186, S-palmitoyl-L-cysteine at 180
  S-Farn-Me PalmS NRAS (nras): with S-farnesyl-L-cysteine methyl ester at 186, S-palmitoyl-L-cysteine at 181
  S-Farn-Me-2xPalmS HRAS (hrasb): with S-farnesyl-L-cysteine methyl ester at 186, S-palmitoyl-L-cysteine at 181, S-palmitoyl-L-cysteine at 184
  p21 RAS:GTP = complex of mature p21 RAS, GTP
  Activated FGFR3:pY-SHC1:GRB2:SOS1 = complex of Activated FGFR3:pY-SHC1, GRB2-1:SOS1
  Activated FGFR3:pY-SHC1 = complex of Activated FGFR3, Ghost homologue of p-SHC1 p46,p52
  Activated FGFR3 = any of Activated FGFR3b homodimer, Activated FGFR3c homodimer
  Activated FGFR3b homodimer = complex of 2 FGFR3b-binding FGFs, HS, 2 p-6Y-FGFR3b (fgfr3)
  FGFR3b-binding FGFs = any of FGF1 (fgf1a), fgf8a, FGF17-1, fgf18a, Homologues of FGF20
  Homologues of FGF20 = any of fgf20b, fgf20a
  HS = heparan sulfate
  p-6Y-FGFR3b (fgfr3): with O4'-phospho-L-tyrosine at 579, O4'-phospho-L-tyrosine at 649, O4'-phospho-L-tyrosine at 650, O4'-phospho-L-tyrosine at 726, O4'-phospho-L-tyrosine at 762, O4'-phospho-L-tyrosine at 772
  Activated FGFR3c homodimer = complex of HS, 2 p-6Y-FGFR3c (fgfr3), 2 FGFR2c-binding FGFs
  p-6Y-FGFR3c (fgfr3): with O4'-phospho-L-tyrosine at 577, O4'-phospho-L-tyrosine at 647, O4'-phospho-L-tyrosine at 648, O4'-phospho-L-tyrosine at 724, O4'-phospho-L-tyrosine at 760, O4'-phospho-L-tyrosine at 770
  FGFR2c-binding FGFs = any of FGF1 (fgf1a), FGF2(143-288), FGF4, FGF5-1, fgf8a, FGF16, FGF17-1, fgf18a, Homologues of FGF20, GalNAc-T178-FGF23(25-251)
  GalNAc-T178-FGF23(25-251): with O-(N-acetylamino)galactosyl-L-threonine at 178
  GRB2-1:SOS1 = complex of Homologues of GRB2-1, SOS1
  Homologues of GRB2-1 = any of grb2a, grb2b
References, PMID: 8493579

Genes (18): fgf16, fgf17, fgf18a, fgf1a, fgf2, fgf20a, fgf20b, fgf23, fgf4, fgf5, fgf8a, fgfr3, grb2a, grb2b, hrasb, kras, nras, sos1

Name of the pathway: SHC-mediated cascade:FGFR3
Reactome R-DRE-5654704

Parent pathway: Downstream signaling of activated FGFR3

References, PMID: 15863030, 7559490, 18840094, 9480847, 9045692, 8264585